Methylglyoxal degradation in Acinetobacter courvalinii

Class: Secondary metabolite metabolism. Proteins placed by automatic annotation (unreviewed entries).

Sub-pathway: (R)-lactate from methylglyoxal
Step 1 of 2: lactoylglutathione lyase (EC 4.4.1.5). Genes: F888_02832 (N9MCU9)
  (R)-S-lactoylglutathione = methylglyoxal + glutathione [RHEA:19069]
Step 2 of 2: hydroxyacylglutathione hydrolase (EC 3.1.2.6). Genes: gloB (F888_01716, N9RJI5)
  an S-(2-hydroxyacyl)glutathione + H2O = a 2-hydroxy carboxylate + glutathione + H(+) [RHEA:21864]
